A KEGG organism pathway
Organism: Acidianus brierleyi (Prokaryotes > Archaea > Thermoproteota > Acidianus)
Derived from the reference map by orthology, which does not show that the pathway is active here.
Only part of this genome's gene assignments is listed here.

## Genes
  DFR85_00835: elongation factor 1-alpha [K03231]

The pathway described above: Nucleocytoplasmic transport - Acidianus brierleyi
KEGG pathway abri03013
Class: Genetic Information Processing > Translation
